L-serine biosynthesis in Streptomyces indicus

Class: Amino-acid biosynthesis. Proteins placed by automatic annotation (unreviewed entries).

Sub-pathway: L-serine from 3-phospho-D-glycerate
Step 1 of 3: phosphoglycerate dehydrogenase (EC 1.1.1.95); 2-oxoglutarate reductase (EC 1.1.1.399). Genes: SAMN05421806_102218 (A0A1G8W561)
  (2R)-3-phosphoglycerate + NAD(+) = 3-phosphooxypyruvate + NADH + H(+) [RHEA:12641]
  (R)-2-hydroxyglutarate + NAD(+) = 2-oxoglutarate + NADH + H(+) [RHEA:49612]
Step 2 of 3: phosphoserine transaminase (EC 2.6.1.52). Genes: serC (SAMN05421806_12029, A0A1G9HTF0)
  O-phospho-L-serine + 2-oxoglutarate = 3-phosphooxypyruvate + L-glutamate [RHEA:14329]
  4-(phosphooxy)-L-threonine + 2-oxoglutarate = (R)-3-hydroxy-2-oxo-4-phosphooxybutanoate + L-glutamate [RHEA:16573]
Step 3 of 3: phosphoserine phosphatase (EC 3.1.3.3). Genes: SAMN05421806_1377 (A0A1G9JWG2)
  O-phospho-L-serine + H2O = L-serine + phosphate [RHEA:21208]
  O-phospho-D-serine + H2O = D-serine + phosphate [RHEA:24873]
